7-cyano-7-deazaguanine biosynthesis in Sulfurimonas autotrophica DSM 16294

Class: Purine metabolism. Proteins placed by automatic annotation (unreviewed entries).

Member: 6-carboxytetrahydropterin synthase (EC 4.1.2.50). Genes: Saut_1921 (E0UR08)
  7,8-dihydroneopterin 3'-triphosphate + H2O = 6-carboxy-5,6,7,8-tetrahydropterin + triphosphate + acetaldehyde + 2 H(+) [RHEA:27966]
Member: 7-carboxy-7-deazaguanine synthase (EC 4.3.99.3). Genes: queE (Saut_1922, E0UR09)
  6-carboxy-5,6,7,8-tetrahydropterin + H(+) = 7-carboxy-7-carbaguanine + NH4(+) [RHEA:27974]
Member: 7-cyano-7-deazaguanine synthase (EC 6.3.4.20). Genes: queC (Saut_1138, E0USM3)
  7-carboxy-7-carbaguanine + NH4(+) + 2 ATP = 7-cyano-7-carbaguanine + 2 AMP + 2 diphosphate + 2 H(+) [RHEA:27982]
